Carotenoid biosynthesis in Mycobacterium intracellulare MOTT-64
Subsystem of Path2Models BMID000000140280, a genome-scale metabolic model of Mycobacterium intracellulare MOTT-64. It holds 6 reactions and 2 genes.
The model assigns no subsystems; reactions are grouped by the KEGG pathway of their KEGG reaction, so a group may be only a fragment of its pathway. Arrows are two-way because the pipeline did not curate directions.

1. R07858 (MNXR17618_i)
   Isorenieratene ⇌ beta-Isorenieratene  (intracellular)
   Genes: OCQ_RS18670

2. R07857 (MNXR17617_i)
   all-trans-beta-carotene ⇌ beta-Isorenieratene  (intracellular)
   Genes: OCQ_RS18670

3. R07541 (MNXR17379_i)
   gamma-carotene ⇌ Chlorobactene  (intracellular)
   Genes: OCQ_RS18670

4. Geranylgeranyl-diphosphate:geranylgeranyl-diphosphate geranylgeranyltransferase (MNXR57020_i), EC 2.5.1.32, 2.5.1.99
   2 Geranylgeranyl diphosphate ⇌ diphosphate(3-) + (1R,2R,3R)-prephytoene diphosphate  (intracellular)
   Genes: OCQ_RS18650

5. prephytoene diphosphate:geranylgeranyl-diphosphate geranylgeranyltransferase (MNXR15602_i), EC 2.5.1.32
   diphosphate(3-) + 15-cis-phytoene ⇌ (1R,2R,3R)-prephytoene diphosphate  (intracellular)
   Genes: OCQ_RS18650

6. prephytoene diphosphate:geranylgeranyl-diphosphate geranylgeranyltransferase (MNXR8603_i), EC 2.5.1.32, 2.5.1.99
   diphosphate(3-) + all-trans-phytoene ⇌ (1R,2R,3R)-prephytoene diphosphate  (intracellular)
   Genes: OCQ_RS18650